Heparan sulfate biosynthesis in Callithrix jacchus

Class: Glycan metabolism. Proteins placed by automatic annotation (unreviewed entries).

Member: [heparan sulfate]-glucosamine N-sulfotransferase (EC 2.8.2.8). Genes: NDST1 (F7CYT5)
  alpha-D-glucosaminyl-[heparan sulfate](n) + 3'-phosphoadenylyl sulfate = N-sulfo-alpha-D-glucosaminyl-[heparan sulfate](n) + adenosine 3',5'-bisphosphate + 2 H(+) [RHEA:21980]
Member: protein xylosyltransferase (EC 2.4.2.26). Genes: XYLT1 (F7I7Q7), ENSCJAG00000018858.5 (F7IDN8), XYLT2 (U3BJT8)
  L-seryl-[protein] + UDP-alpha-D-xylose = 3-O-(beta-D-xylosyl)-L-seryl-[protein] + UDP + H(+) [RHEA:50192]
Other members. Genes: LOC100395907 (F7GK07), ENSCJAG00000001456.5 (F7I238), NDST2 (U3CFR1), NDST3 (U3F0K8), LOC100394816 (A0A8I3WAR5), NDST1 (A0A8I3WMW6)
